Prephenate biosynthesis in Leptospira santarosai str. MOR084

Class: Metabolic intermediate biosynthesis. Proteins placed by automatic annotation (unreviewed entries).

Sub-pathway: prephenate from chorismate
Step 1 of 1: chorismate mutase (EC 5.4.99.5); prephenate dehydratase (EC 4.2.1.51). Genes: pheA (LEP1GSC179_1746, A0A0E2BSF0)
  chorismate = prephenate [RHEA:13897]
  prephenate + H(+) = 3-phenylpyruvate + CO2 + H2O [RHEA:21648]
